D-gluconate degradation in Vanderwaltozyma polyspora DSM 70294

Class: Carbohydrate acid metabolism. Proteins placed by automatic annotation (unreviewed entries).

Member: gluconokinase (EC 2.7.1.12). Genes: Kpol_1031p68 (A7THZ9)
  D-gluconate + ATP = 6-phospho-D-gluconate + ADP + H(+) [RHEA:19433]
